Organism: Alkanindiges hydrocarboniclasticus. Proteins placed by automatic annotation (unreviewed entries).

Sub-pathway: phosphatidylglycerol from CDP-diacylglycerol
Step 2 of 2: phosphatidylglycerophosphatase (EC 3.1.3.27). Genes: BKE30_06270 (A0A1S8CUW3)
  a 1,2-diacyl-sn-glycero-3-phospho-(1'-sn-glycero-3'-phosphate) + H2O = a 1,2-diacyl-sn-glycero-3-phospho-(1'-sn-glycerol) + phosphate [RHEA:33751]

Pathway: phosphatidylglycerol biosynthesis (phospholipid metabolism) in Alkanindiges hydrocarboniclasticus.
